Galactose metabolism in Xenopus laevis

Class: Carbohydrate metabolism. Proteins placed by automatic annotation (unreviewed entries).

Member: aldose 1-epimerase (EC 5.1.3.3). Genes: galm.L (A1L2T0)
  alpha-D-glucose = beta-D-glucose [RHEA:10264]
  alpha-D-galactose = beta-D-galactose [RHEA:28675]
Member: UDP-glucose--hexose-1-phosphate uridylyltransferase (EC 2.7.7.12). Genes: LOC496084 (Q5PPT7), galt.S (A0A310UCX3)
  alpha-D-galactose 1-phosphate + UDP-alpha-D-glucose = alpha-D-glucose 1-phosphate + UDP-alpha-D-galactose [RHEA:13989]
Member: UDP-glucose 4-epimerase (EC 5.1.3.2); UDP-N-acetylglucosamine 4-epimerase (EC 5.1.3.7). Genes: gale.S (Q6INX9), gale.L (Q7ZZM6)
  UDP-alpha-D-glucose = UDP-alpha-D-galactose [RHEA:22168]
  UDP-N-acetyl-alpha-D-glucosamine = UDP-N-acetyl-alpha-D-galactosamine [RHEA:20517]
Other members. Genes: gale.L (A0A8J0PRA6), gale.S (A0A8J0PVP8), galm.L (A0A8J0Q4Z4)
